Organism: Pleurocapsa PCC 7327, genome GCF_000317025.1 (Cyanobacteriota); 4 of 6 orthologous groups of one pathway present.

- PpsA, Phosphoenolpyruvate synthase/pyruvate phosphate dikinase (COG0574; EC 2.7.9.1;EC 2.7.9.2): PLE7327_RS02280 (WP_015142244.1, 773 aa), PLE7327_RS04120 (WP_015142605.1, 961 aa), PLE7327_RS09495 (WP_015143630.1, 808 aa), PLE7327_RS09590 (WP_015143644.1, 833 aa)
- PckA, Phosphoenolpyruvate carboxykinase, ATP-dependent (COG1866; EC 4.1.1.49): PLE7327_RS22140 (WP_015145991.1, 571 aa), PLE7327_RS25310 (WP_217523111.1, 140 aa), PLE7327_RS25320 (WP_051036434.1, 64 aa)
- Fbp, Fructose-1,6-bisphosphatase (COG0158; EC 3.1.3.11): PLE7327_RS20040 (WP_015145597.1, 355 aa)
- SuhB, Archaeal fructose-1,6-bisphosphatase (COG0483; EC 3.1.3.11): PLE7327_RS14210 (WP_015144501.1, 271 aa), PLE7327_RS20650 (WP_015145708.1, 288 aa), PLE7327_RS22010 (WP_015145967.1, 272 aa)
Not found in this genome: PckG (COG1274), FbpC (COG3855)

Pathway or system: Gluconeogenesis.
